Organism: Thermotomaculum hydrothermale. Proteins placed by automatic annotation (unreviewed entries).

Sub-pathway: FAD from FMN
Step 1 of 1: FAD synthase (EC 2.7.7.2); riboflavin kinase (EC 2.7.1.26). Genes: ribF (TTHT_0243, A0A7R6PKK8)
  FMN + ATP + H(+) = FAD + diphosphate [RHEA:17237]
  riboflavin + ATP = FMN + ADP + H(+) [RHEA:14357]

Pathway: FAD biosynthesis (cofactor biosynthesis) in Thermotomaculum hydrothermale.
